Organism: Corallococcus llansteffanensis. Proteins placed by automatic annotation (unreviewed entries).

Sub-pathway: prephenate from chorismate
Step 1 of 1: chorismate mutase (EC 5.4.99.5); prephenate dehydratase (EC 4.2.1.51). Genes: pheA (D7V93_02175, A0A3A8QLY7)
  chorismate = prephenate [RHEA:13897]
  prephenate + H(+) = 3-phenylpyruvate + CO2 + H2O [RHEA:21648]

Pathway: prephenate biosynthesis (metabolic intermediate biosynthesis) in Corallococcus llansteffanensis.
